RNA biosynthesis > DNA-dependent RNA polymerase complexes > RNA polymerase I complex > component *(NRPA7)
Solanum tuberosum, MapMan bin assignment (Mercator4 v7, UniTato)

Identifier: 14.1.1.5
Parent bin: RNA biosynthesis > DNA-dependent RNA polymerase complexes > RNA polymerase I complex

Genes assigned to this bin (2):
- PGSC0003DMG400019052
- Soltu.DM.05G024520
